Xylan Metabolism in Paraoerskovia marina DSM 21750
Subsystem of EMBL GEMs Paraoerskovia marina DSM 21750, a genome-scale metabolic model of Paraoerskovia marina DSM 21750. It holds 4 reactions and 2 genes.
The model file names no subsystems; reactions are grouped by the subsystem or pathway that their identifiers have in BiGG, VMH, KEGG or MetaCyc, so a group may be only a fragment of its pathway.

1. Alpha-glucuronidase, de-branching xylan
   H2O + Xylan (4 backbone units, 1 glcur side chain) <-> D-Glucuronate + Xylotetraose  (cytosol)

2. Exo-xylosidase
   3 H2O + Xylotetraose <-> 4 D-Xylose  (cytosol)
   Genes: WP_029252737.1 or WP_052366994.1

3. Exo-xylosidase
   2 H2O + Xylotriose <-> 3 D-Xylose  (cytosol)
   Genes: WP_029252737.1 or WP_052366994.1

4. Exo-xylosidase
   H2O + Xylobiose <-> 2 D-Xylose  (cytosol)
   Genes: WP_029252737.1 or WP_052366994.1

Genes: WP_029252737.1, WP_052366994.1